AGORA2 Acidovorax caeni R 24608: genome-scale metabolic model of Acidovorax caeni R 24608 (version 2.01)
AGORA2 reconstructs the metabolism of human-associated microbes: drafts from KBase/ModelSEED refined with the DEMETER pipeline (Heinken et al. 2023, PMID 36658342).

The model has 1362 reactions, 1228 metabolites and 673 genes. Metabolites by compartment: cytosol 988, extracellular space 120, periplasm 120.

Subsystems (reactions, genes):
- Transport, periplasmatic: 248, 0
- Glycerophospholipid metabolism: 177, 21
- Exchange/demand reaction: 129, 106
- Fatty acid synthesis: 126, 30
- Nucleotide interconversion: 56, 36
- Valine, leucine, and isoleucine metabolism: 33, 37
- Cell wall biosynthesis: 31, 17
- Lipopolysaccharide biosynthesis: 30, 12
- Glycolysis/gluconeogenesis: 24, 34
- Arginine and proline metabolism: 22, 27
- Folate metabolism: 21, 15
- Reactions with no subsystem: 20, 12
- Citric acid cycle: 19, 15
- Methionine and cysteine metabolism: 18, 22
- Pyruvate metabolism: 18, 25
- Peptide metabolism: 18, 3
- Glycine, serine, alanine, and threonine metabolism: 18, 22
- Terpenoid backbone biosynthesis: 18, 11
- Glyoxylate and dicarboxylate metabolism: 17, 20
- Ubiquinone and other terpenoid-quinone biosynthesis: 16, 6
- Vitamin B12 metabolism: 16, 11
- NAD metabolism: 15, 11
- Phenylalanine metabolism: 14, 16
- Vitamin B2 metabolism: 13, 10
- Vitamin B6 metabolism: 12, 7
- Propanoate metabolism: 12, 22
- Histidine metabolism: 12, 17
- Purine synthesis: 11, 10
- Tryptophan metabolism: 10, 16
- CoA synthesis: 10, 10
- Thiamine metabolism: 9, 10
- Alanine and aspartate metabolism: 9, 17
- Glutamate metabolism: 9, 10
- Pyrimidine synthesis: 9, 19
- Heme synthesis: 9, 8
- Pyrimidine catabolism: 9, 8
- Fatty acid oxidation: 8, 13
- Urea cycle: 8, 9
- Pentose phosphate pathway: 8, 8
- Butanoate metabolism: 7, 9
- Glutathione metabolism: 7, 7
- Lysine metabolism: 7, 7
- Purine catabolism: 6, 9
- Aminosugar metabolism: 6, 6
- Beta-alanine metabolism: 5, 6
- Sulfur metabolism: 5, 8
- Unassigned: 5, 4
- Tyrosine metabolism: 4, 9
- Biotin metabolism: 4, 5
- Cholesterol metabolism: 4, 3
- Fructose and mannose metabolism: 4, 4
- Nucleotide salvage pathway: 3, 4
- Starch and sucrose metabolism: 3, 0
- Inositol phosphate metabolism: 3, 1
- ROS detoxification: 3, 5
- Aminobenzoate degradation: 2, 3
- Transport, extracellular: 2, 2
- Nucleotide sugar metabolism: 2, 2
- Galactose metabolism: 2, 2
- tRNA Charging: 2, 2
- Tetrahydrobiopterin metabolism: 2, 2
- Nitrogen metabolism: 2, 2
- Others: 2, 3
- Benzoate degradation: 1, 2
- Carbon fixation pathways in prokaryotes: 1, 7
- Pentose and glucuronate interconversions: 1, 1
- Miscellaneous: 1, 3
- Biosynthesis of siderophore group nonribosomal peptides: 1, 1
- Oxidative phosphorylation: 1, 1
- Selenoamino acid metabolism: 1, 1
- Drug metabolism: 1, 0